Tetrahydrobiopterin metabolism in Edwardsiella tarda FL95 01
Subsystem of AGORA2 Edwardsiella tarda FL95 01, a genome-scale metabolic model of Edwardsiella tarda FL95 01, version 2.01. It holds 3 reactions and 2 genes.

1. 6, 7-Dihydropteridine Reductase, EC 1.5.1.34
   6,7-dihydrobiopterin + H+ + NADH → NAD+ + 5,6,7,8-tetrahydrobiopterin  (cytosol)
   Genes: Edwardsiella_tarda_FL95_01__.RAST.CDS.2477

2. GTP Cyclohydrolase I, EC 3.5.4.16
   GTP + H2O → 7,8-dihydroneopterin 3-triphosphate(4-) + Formate + H+  (cytosol)
   Genes: Edwardsiella_tarda_FL95_01__.RAST.CDS.2256

3. NADPH:6, 7-Dihydropteridine Oxidoreductase Ec:1.5.1.34
   6,7-dihydrobiopterin + H+ + NADPH → NADP+ + 5,6,7,8-tetrahydrobiopterin  (cytosol)
   Genes: Edwardsiella_tarda_FL95_01__.RAST.CDS.2477

Genes: Edwardsiella_tarda_FL95_01__.RAST.CDS.2477, Edwardsiella_tarda_FL95_01__.RAST.CDS.2256